# Indole alkaloid biosynthesis - Pistacia vera (pistachio)
KEGG pathway pvy00901
Organism: Pistacia vera (pistachio) (Eukaryotes > Plants > Eudicots > Sumac family)
The steps and any description are KEGG's general ones. This genome's genes are matched to them by orthology.
Class: Metabolism > Biosynthesis of other secondary metabolites

Reactions:
  Vindoline + Catharanthine <=> 3',4'-Anhydrovinblastine (R05858). Catalysed by peroxidase PRX1: 116109798, 116146590.
  L-Tryptophan => Tryptamine. L-Tryptophan <=> Tryptamine + CO2 (R00685, EC 4.1.1.105, 4.1.1.28). Catalysed by aromatic-L-amino-acid/L-tryptophan decarboxylase: 116108066, 116121079, 116129050, 116136764, 116143682, 116144606, 116144741.
